MapMan bin: Chromatin organisation > nucleosome remodeling > other chromatin remodeling activities > SMARCAL1-like group
Species: Amborella trichopoda
Database: MapMan bin assignment (PLAZA 5.0)
Identifier: 12.4.8.4
Parent bin: Chromatin organisation > nucleosome remodeling > other chromatin remodeling activities
Child terms with annotated genes: Chromatin organisation > nucleosome remodeling > other chromatin remodeling activities > SMARCAL1-like group > chromatin remodeling factor (SMARCAL1) (2)

Chromatin organisation > nucleosome remodeling > other chromatin remodeling activities > SMARCAL1-like group > chromatin remodeling factor (SMARCAL1) (2):
ATR0796G053 ATR0064G032
